Organism: Paraburkholderia lycopersici. Proteins placed by automatic annotation (unreviewed entries).

Sub-pathway: protoheme from protoporphyrin-IX
Step 1 of 1: protoporphyrin ferrochelatase (EC 4.98.1.1); coproporphyrin ferrochelatase (EC 4.99.1.9). Genes: hemH (SAMN05421548_101104, A0A1G6GME9)
  heme b + 2 H(+) = protoporphyrin IX + Fe(2+) [RHEA:22584]
  Fe-coproporphyrin III + 2 H(+) = coproporphyrin III + Fe(2+) [RHEA:49572]

Not placed at a step:
Other members. Genes: SAMN05421548_109155 (A0A1G6NS77)

Pathway: protoheme biosynthesis (porphyrin-containing compound metabolism) in Paraburkholderia lycopersici.
